A KEGG organism pathway
Organism: Agromyces archimandritae (Prokaryotes > Bacteria > Actinomycetota > Agromyces)
Projected from a reference pathway through KEGG orthologs, so not all of it need apply to this organism.

[Reactions]
- Daidzin => Daidzein. Daidzin + H2O <=> Daidzein + beta-D-Glucose (R13051, EC 3.2.1.21). Catalysed by beta-glucosidase: G127AT_09325, G127AT_14580.
- Genistin => Genistein. Genistin + H2O <=> Genistein + beta-D-Glucose (R13052, EC 3.2.1.21). Catalysed by beta-glucosidase: G127AT_09325, G127AT_14580.
- Rutin => Isoquercitrin. Rutin + H2O <=> Isoquercitrin + beta-L-Rhamnose (R13063, EC 3.2.1.40). Catalysed by alpha-L-rhamnosidase: G127AT_03785.
- Isoquercitrin => Quercetin. Isoquercitrin + H2O <=> Quercetin + beta-D-Glucose (R13065, EC 3.2.1.21). Catalysed by beta-glucosidase: G127AT_09325, G127AT_14580.
- Naringin => Naringenin 7-O-beta-D-glucoside. Naringin + H2O <=> Naringenin 7-O-beta-D-glucoside + beta-L-Rhamnose (R13064, EC 3.2.1.40). Catalysed by alpha-L-rhamnosidase: G127AT_03785.
- Naringenin 7-O-beta-D-glucoside => Naringenin. Naringenin 7-O-beta-D-glucoside + H2O <=> Naringenin + beta-D-Glucose (R13081, EC 3.2.1.21). Catalysed by beta-glucosidase: G127AT_09325, G127AT_14580.

Name of this pathway: Degradation of flavonoids - Agromyces archimandritae
KEGG pathway aarc00946
Class: Metabolism > Biosynthesis of other secondary metabolites
